Organism: Celerinatantimonas diazotrophica. Proteins placed by automatic annotation (unreviewed entries).

Member: anhydro-N-acetylmuramic acid kinase (EC 2.7.1.170). Genes: anmK (EV690_2753, A0A4R1J983)
  1,6-anhydro-N-acetyl-beta-muramate + ATP + H2O = N-acetyl-D-muramate 6-phosphate + ADP + H(+) [RHEA:24952]
Member: N-acetylmuramic acid 6-phosphate etherase (EC 4.2.1.126). Genes: murQ (EV690_3245, A0A4R1J879), murQ (EV690_2752, A0A4R1JAD3)
  N-acetyl-D-muramate 6-phosphate + H2O = N-acetyl-D-glucosamine 6-phosphate + (R)-lactate [RHEA:26410]
Member: UDP-N-acetylmuramate L-alanyl-gamma-D-glutamyl-meso-2,6-diaminoheptanedioate ligase (EC 6.3.2.45). Genes: mpl (EV690_3045, A0A4R1J932)
  UDP-N-acetyl-alpha-D-muramate + L-alanyl-gamma-D-glutamyl-meso-2,6-diaminopimelate + ATP = UDP-N-acetyl-alpha-D-muramoyl-L-alanyl-gamma-D-glutamyl-meso-2,6-diaminopimelate + ADP + phosphate + H(+) [RHEA:29563]
Other members. Genes: nagZ (EV690_3515, A0A4R1J913)

Pathway: peptidoglycan recycling (cell wall biogenesis) in Celerinatantimonas diazotrophica.
